Dimethylallyl diphosphate biosynthesis in Rhodovulum kholense

Class: Isoprenoid biosynthesis. Proteins placed by automatic annotation (unreviewed entries).

Sub-pathway: dimethylallyl diphosphate from (2E)-4-hydroxy-3-methylbutenyl diphosphate
Step 1 of 1: 4-hydroxy-3-methylbut-2-enyl diphosphate reductase (EC 1.17.7.4). Genes: ispH (C8N38_102328, A0A8E2VPA7)
  isopentenyl diphosphate + 2 oxidized [2Fe-2S]-[ferredoxin] + H2O = (2E)-4-hydroxy-3-methylbut-2-enyl diphosphate + 2 reduced [2Fe-2S]-[ferredoxin] + 2 H(+) [RHEA:24488]
  dimethylallyl diphosphate + 2 oxidized [2Fe-2S]-[ferredoxin] + H2O = (2E)-4-hydroxy-3-methylbut-2-enyl diphosphate + 2 reduced [2Fe-2S]-[ferredoxin] + 2 H(+) [RHEA:24825]

Sub-pathway: dimethylallyl diphosphate from isopentenyl diphosphate
Step 1 of 1: isopentenyl-diphosphate Delta-isomerase (EC 5.3.3.2). Genes: idi (C8N38_102390, A0A8E2VM92)
  isopentenyl diphosphate = dimethylallyl diphosphate [RHEA:23284]
